A KEGG organism pathway
Organism: Thalassomonas actiniarum (Prokaryotes > Bacteria > other Gammaproteobacteria > Thalassomonas)
Genes are placed on KEGG's reference pathway by orthology. The organism may not use every step.

Interactions and regulation (reference wiring, genes placed by orthology)
- Colistin (INN)/Polymyxin B (INN) indirectly activates SG35_025145 [parS].
- SG35_025145 [parS] activates SG35_025140 [parR] by phosphorylation.
- nagZ indirectly inhibits SG35_002155 [blaI].
- SG35_012035 [ampC] inhibits beta-Lactam antibiotics.
- beta-Lactam antibiotics inhibits SG35_003265 [mrcA], mrdA, SG35_024925 [ftsI], the complex of SG35_028135 [acrB] group (SG35_028135 [acrB], SG35_029965 [acrB], SG35_006730 [acrB], SG35_008475 [acrB]) + SG35_023275 [acrA] group (SG35_023275 [acrA], SG35_029320 [acrA], SG35_029960 [acrA], SG35_006725 [acrA], SG35_008470 [acrA]) + tolC/SG35_007155 [tolC]/SG35_025740 [oprM] and SG35_028895 [abcA].
- beta-Lactam antibiotics indirectly activates SG35_023155 [ampG].
- beta-Lactam antibiotics activates SG35_002150 [blaR1].
- SG35_002150 [blaR1] inhibits SG35_002155 [blaI].
- SG35_023155 [ampG] indirectly activates nagZ.
- SG35_012150 [oxa] inhibits beta-Lactam antibiotics.
- bla inhibits beta-Lactam antibiotics.

Genes
- SG35_023155: MFS transporter permease [K08218]
- nagZ (SG35_011495): beta-N-acetylhexosaminidase [K01207; EC 3.2.1.52]
- SG35_012035: beta-lactamase family protein [K01467; EC 3.5.2.6]
- SG35_002150: TonB family protein [K02172]
- SG35_002155: BlaI/MecI/CopY family transcriptional regulator [K02171]
- SG35_025145: two-component sensor histidine kinase [K18072; EC 2.7.13.3]
- SG35_025140: response regulator transcription factor [K18073]
- SG35_021580: RNA ligase RtcB family protein [K18148]
- SG35_023275: efflux RND transporter periplasmic adaptor subunit [K03585]
- SG35_029320: efflux RND transporter periplasmic adaptor subunit [K03585]
- SG35_029960: efflux RND transporter periplasmic adaptor subunit [K03585]
- SG35_006725: efflux RND transporter periplasmic adaptor subunit [K03585]
- SG35_008470: efflux RND transporter periplasmic adaptor subunit [K03585]
- SG35_028135: efflux RND transporter permease subunit [K18138]
- SG35_029965: efflux RND transporter permease subunit [K18138]
- SG35_006730: efflux RND transporter permease subunit [K18138]
- SG35_008475: efflux RND transporter permease subunit [K18138]
- SG35_025740: TolC family protein [K18139]
- tolC (SG35_006210): outer membrane channel protein TolC [K12340]
- SG35_007155: TolC family protein [K12340]
- SG35_028895: ABC transporter ATP-binding protein [K18104; EC 7.6.2.2]
- SG35_003265: penicillin-binding protein 1A [K05366; EC 2.4.99.28, 3.4.16.4]
- mrdA (SG35_019590): penicillin-binding protein 2 [K05515; EC 3.4.16.4]
- mrdA (SG35_008105): penicillin-binding protein 2 [K05515; EC 3.4.16.4]
- SG35_024925: peptidoglycan glycosyltransferase FtsI [K03587; EC 3.4.16.4]
- bla (SG35_019555): subclass B1 metallo-beta-lactamase [K17837; EC 3.5.2.6]
- SG35_012150: class D beta-lactamase [K17838; EC 3.5.2.6]

The pathway described above: beta-Lactam resistance - Thalassomonas actiniarum
KEGG pathway tact01501
Class: Human Diseases > Drug resistance: antimicrobial

The beta-lactam antibiotics are the most widely used group of antibiotics, which exert their effect by interfering with the structural crosslinking of peptidoglycans in bacterial cell walls. Over the past decades, a rapid increase in the number of beta-lactam-resistant clinical isolates is observed. Bacterial resistance to beta-lactam antibiotics can be achieved by any of the following strategies: producing inactivating enzymes called beta-lactamases, altering the beta-lactam targets of penicillin-binding proteins (PBPs), reducing transport of beta-lactams into the periplasmic space via changes in porins, and using the mechanisms for exclusion of beta-lactams by way of efflux pumps. Resistance may result from intrinsic properties of organisms, through gene mutations, and through plasmid- and transposon-specified genes.
